A KEGG organism pathway
Organism: Aeromonas encheleia (Prokaryotes > Bacteria > other Gammaproteobacteria > Aeromonas)
Derived from the reference map by orthology, which does not show that the pathway is active here.

[Genes]
odc (NCTC12917_03121): ornithine decarboxylase [K01581; EC 4.1.1.17]
petA (NCTC12917_03847): ubiquinol-cytochrome c reductase, iron-sulfur subunit [K00411; EC 7.1.1.8]

The pathway described above: Efferocytosis - Aeromonas encheleia
KEGG pathway ael04148
Class: Cellular Processes > Transport and catabolism
